Nitrate reduction (assimilation) in Streptomyces triticagri

Class: Nitrogen metabolism. Proteins placed by automatic annotation (unreviewed entries).

Member: assimilatory sulfite reductase (ferredoxin) (EC 1.8.7.1). Genes: DY218_18785 (A0A372M2G6)
  hydrogen sulfide + 6 oxidized [2Fe-2S]-[ferredoxin] + 3 H2O = sulfite + 6 reduced [2Fe-2S]-[ferredoxin] + 7 H(+) [RHEA:23132]
